Pyruvate fermentation in Candidatus Enterococcus testudinis

Class: Fermentation. Proteins placed by automatic annotation (unreviewed entries).

Sub-pathway: formate from pyruvate
Step 1 of 1: formate C-acetyltransferase (EC 2.3.1.54). Genes: A5886_002004 (A0A242A7B0)
  formate + acetyl-CoA = pyruvate + CoA [RHEA:11844]
